AGORA2 Haemophilus haemolyticus HK386: NAD metabolism
Organism: Haemophilus haemolyticus HK386
11 reactions and 10 genes.
Reactions are grouped by the subsystem they have in other AGORA2 strains.

- ATP + NAD+ → ADP + H+ + NADP+ in the cytoplasm. NAD Kinase (EC 2.7.1.23), encoded by HMPREF1053_RS02690.
- dTTP + NAD+ → dTDP + H+ + NADP+ in the cytoplasm. NAD kinase (dTTP) (EC 2.7.1.23), encoded by HMPREF1053_RS02690.
- ATP + Deamino-NAD+ + L-glutamine + H2O → AMP + L-glutamate + H+ + NAD+ + Diphosphate in the cytoplasm. NAD Synthase (Glutamine-Hydrolysing) (EC 6.3.5.1), encoded by WP_005646162.1.
- ATP + H+ + NMN → NAD+ + Diphosphate in the cytoplasm. nicotinamide-nucleotide adenylyltransferase (EC 2.7.7.1, 2.7.7.18), encoded by HMPREF1053_RS06935.
- ADP + H+ + NMN → ATP + N-Ribosylnicotinamide in the cytoplasm. NMN phosphatase (EC 3.1.3.2), encoded by HMPREF1053_RS06935 or HMPREF1053_RS00815.
- phosphate + N-Ribosylnicotinamide ⇌ H+ + Nicotinamide + alpha-D-Ribose 1-phosphate in the cytoplasm. Purine-Nucleoside Phosphorylase (EC 2.4.2.-, 2.4.2.1), encoded by HMPREF1053_RS08405 or deoD.
- H+ + Nicotinate + alpha-D-Ribose 1-phosphate ⇌ Nicotinate D-ribonucleoside + phosphate in the cytoplasm. nucleotide phosphatase (EC 2.4.2.1), encoded by HMPREF1053_RS08405 or deoD.
- NAD+ + NADPH ⇌ NADH + NADP+ in the cytoplasm. NAD(P) transhydrogenase (B-specific) (EC 1.6.1.1), encoded by HMPREF1053_RS06525 or WP_005644689.1 or HMPREF1053_RS06520.
- H+ + Nicotinate + 5-Phospho-alpha-D-ribose 1-diphosphate → Nicotinate D-ribonucleotide + Diphosphate in the cytoplasm. NAPRTase (EC 2.4.2.11), no gene assigned.
- 5,6-Dimethylbenzimidazole + Nicotinate D-ribonucleotide → N1-(5-Phospho-alpha-D-ribosyl)-5,6-dimethylbenzimidazole + H+ + Nicotinate in the cytoplasm. Nicotinate-nucleotide dimethylbenzimidazole phosphoribosyltransferase (EC 2.4.2.21), no gene assigned.
- H2O + Nicotinate D-ribonucleotide → Nicotinate D-ribonucleoside + phosphate in the cytoplasm. Nicotinate D-Ribonucleotide Phosphohydrolase (EC 3.1.3.-, 3.1.3.5), encoded by HMPREF1053_RS03840.